One subsystem of EMBL GEMs Prosthecochloris aestuarii DSM 271, a genome-scale metabolic model of Prosthecochloris aestuarii DSM 271: 16 reactions and 10 genes.
The model file names no subsystems; reactions are grouped by the subsystem or pathway that their identifiers have in BiGG, VMH, KEGG or MetaCyc, so a group may be only a fragment of its pathway.

- Acetyl-CoA + L-Homoserine <-> CoA + O Acetyl L homoserine in the cytosol. Homoserine O trans acetylase (EC 2.3.1.31), encoded by WP_012505314.1.
- Hydrogen sulfide + O Acetyl L homoserine -> Acetate + H+ + L-Homocysteine in the cytosol. O acetylhomoserine  thiol  lyase (EC 2.5.1.49), encoded by WP_012505313.1.
- S-Adenosyl-L-homocysteine + H2O <-> Adenosine + L-Homocysteine in the cytosol. Adenosylhomocysteinase (EC 3.3.1.1), encoded by WP_041702437.1.
- L-Homocysteine + L-Serine -> L-Cystathionine + H2O in the cytosol. Cystathionine beta synthase (EC 4.2.1.22), encoded by WP_012506490.1.
- L-Cystathionine + H2O -> 2-Oxobutanoate + L-Cysteine + Ammonium in the cytosol. Cystathionine g lyase (EC 4.4.1.1), no gene assigned.
- L-Cysteine + O-Succinyl-L-homoserine -> L-Cystathionine + H+ + Succinate in the cytosol. O-succinylhomoserine lyase (L-cysteine) (EC 2.5.1.48), encoded by WP_012505313.1.
- L-Cystathionine + H2O -> L-Homocysteine + Ammonium + Pyruvate in the cytosol. Cystathionine b-lyase (EC 4.4.1.8), no gene assigned.
- 5-Methyltetrahydrofolate + L-Homocysteine -> H+ + L-Methionine + 5,6,7,8-Tetrahydrofolate in the cytosol. Methionine synthase (EC 2.1.1.13), encoded by WP_012505833.1 or WP_012506439.1.
- ATP + H2O + L-Methionine -> S-Adenosyl-L-methionine + Phosphate + Diphosphate in the cytosol. Methionine adenosyltransferase (EC 2.5.1.6), encoded by WP_012505273.1 or WP_041702438.1.
- S-Adenosyl-L-methionine + Cytosine <-> S-Adenosyl-L-homocysteine + H+ + 5-Methylcytosine in the cytosol. Cytosine 5 methyltransferase (EC 2.1.1.37), no gene assigned.
- Hydrogen peroxide + L-Methionine -> H2O + L-Methionine Sulfoxide in the cytosol. Methionine oxidation (spontaneous), spontaneous (no gene).
- L-Methionine Sulfoxide + Reduced thioredoxin -> H2O + L-Methionine + Oxidized thioredoxin in the cytosol. L-methionine-S-oxide reductase (EC 1.8.4.14), encoded by WP_012505949.1.
- Hydrogen peroxide + L-Methionine -> H2O + L-methionine-R-sulfoxide in the cytosol. Methionine oxidation 2 (spontaneous), spontaneous (no gene).
- L-methionine-R-sulfoxide + Reduced thioredoxin -> H2O + L-Methionine + Oxidized thioredoxin in the cytosol. L-methionine-R-sulfoxide reductase (EC 1.8.4.14), encoded by WP_012504689.1 or WP_012505949.1.
- 5-Methyltetrahydrofolate + L-Homocysteine -> L-Methionine + 5,6,7,8-Tetrahydrofolate in the cytosol. METS (EC 2.1.1.13), encoded by WP_012505833.1 or WP_012506439.1.
- L-Homoserine + Succinyl-CoA -> CoA + O-Succinyl-L-homoserine in the cytosol. Homoserine O-succinyltransferase (EC 2.3.1.46), no gene assigned.

Subsystem: Methionine Metabolism